Organism: Oryza sativa ssp. japonica
Source: MapMan bin assignment (PLAZA 5.0)

Genes assigned to this bin (4):
- GSK4 (shaggy-related protein kinase GSK4-like)
- LOC4327089 (shaggy-related protein kinase GSK1-like)
- LOC4328830 (shaggy-related protein kinase GSK4-like)
- LOC4338079 (shaggy-related protein kinase GSK2-like)

MapMan bin: Phytohormone action > brassinosteroid > perception and signal transduction > protein kinase (BIN2)
Identifier: 11.3.2.3
Parent bin: Phytohormone action > brassinosteroid > perception and signal transduction
